AMP biosynthesis via de novo pathway in Umezawaea tangerina

Class: Purine metabolism. Proteins placed by automatic annotation (unreviewed entries).

Sub-pathway: AMP from IMP
Step 1 of 2: adenylosuccinate synthase (EC 6.3.4.4). Genes: purA (CLV43_12068, A0A2T0SGV5), purA (CLV43_11377, A0A2T0SQG2)
  IMP + L-aspartate + GTP = N(6)-(1,2-dicarboxyethyl)-AMP + GDP + phosphate + 2 H(+) [RHEA:15753]
Step 2 of 2: adenylosuccinate lyase (EC 4.3.2.2). Genes: CLV43_12097 (A0A2T0SGZ1)
  N(6)-(1,2-dicarboxyethyl)-AMP = fumarate + AMP [RHEA:16853]
  (2S)-2-[5-amino-1-(5-phospho-beta-D-ribosyl)imidazole-4-carboxamido]succinate = 5-amino-1-(5-phospho-beta-D-ribosyl)imidazole-4-carboxamide + fumarate [RHEA:23920]
Step 2 of 2: adenylosuccinate lyase (EC 4.3.2.2). Genes: CLV43_108260 (A0A2T0SZM1)
  (2S)-2-[5-amino-1-(5-phospho-beta-D-ribosyl)imidazole-4-carboxamido]succinate = 5-amino-1-(5-phospho-beta-D-ribosyl)imidazole-4-carboxamide + fumarate [RHEA:23920]
  N(6)-(1,2-dicarboxyethyl)-AMP = fumarate + AMP [RHEA:16853]
